Pathway: Base excision repair - Betaproteobacteria bacterium GR16-43
KEGG pathway beba03410
Organism: Betaproteobacteria bacterium GR16-43 (Prokaryotes > Bacteria > Betaproteobacteria > unclassified Betaproteobacteria)
The steps and any description are KEGG's general ones. This genome's genes are matched to them by orthology.
Class: Genetic Information Processing > Replication and repair

## Genes
- BWI17_13220: endonuclease III [K10773; EC 3.2.2.-, 4.2.99.18]
- BWI17_04895: A/G-specific adenine glycosylase [K03575; EC 3.2.2.31]
- BWI17_15175: 3-methyladenine DNA glycosylase [K03652; EC 3.2.2.21]
- BWI17_03305: DNA-formamidopyrimidine glycosylase [K10563; EC 3.2.2.23, 4.2.99.18]
- BWI17_16535: formamidopyrimidine-DNA glycosylase [K10563; EC 3.2.2.23, 4.2.99.18]
- BWI17_14210: DNA-3-methyladenine glycosylase [K01247; EC 3.2.2.21]
- BWI17_04185: DNA-3-methyladenine glycosylase 2 [K13529; EC 3.2.2.21]
- BWI17_15265: DNA-3-methyladenine glycosylase [K01246; EC 3.2.2.20]
- BWI17_16835: hypothetical protein [K21929; EC 3.2.2.27]
- BWI17_05980: exodeoxyribonuclease III [K01142; EC 3.1.11.2]
- BWI17_06180: exodeoxyribonuclease III [K01142; EC 3.1.11.2]
- BWI17_04455: DNA polymerase I [K02335; EC 2.7.7.7]
- BWI17_14180: single-stranded-DNA-specific exonuclease RecJ [K07462; EC 3.1.-.-]
- ligA (BWI17_22150): DNA ligase (NAD(+)) LigA [K01972; EC 6.5.1.2]
